Organism: Lentzea waywayandensis. Proteins placed by automatic annotation (unreviewed entries).

Other members. Genes: SAMN04488564_102352 (A0A1I6DDR6)

Pathway: L-arabinan degradation (glycan metabolism) in Lentzea waywayandensis.
